Organism: Beta vulgaris subsp. vulgaris
Source: MapMan bin assignment (MapMan store resource 534)

Genes assigned to this bin (1):
- bv_012480_pxer

MapMan bin: Cell division > DNA replication > maturation > ribonuclease H2 complex > subunit A
Identifier: 13.1.4.1.1
Parent bin: Cell division > DNA replication > maturation > ribonuclease H2 complex
